Pantothenate and CoA biosynthesis - Alloalcanivorax venustensis
KEGG pathway avj00770
Organism: Alloalcanivorax venustensis (Prokaryotes > Bacteria > other Gammaproteobacteria > Alloalcanivorax)
Projected from a reference pathway through KEGG orthologs, so not all of it need apply to this organism.
Only part of this genome's gene assignments is listed here.
Class: Metabolism > Metabolism of cofactors and vitamins

## Reactions
- L-Aspartate => beta-Alanine. L-Aspartate <=> beta-Alanine + CO2 (R00489, EC 4.1.1.11). Catalysed by aspartate 1-decarboxylase: panD (ACMG4O_00190).
- Pantetheine 4'-phosphate <=> Dephospho-CoA. Dephospho-CoA + H2O <=> Pantetheine 4'-phosphate + AMP (R03036, EC 3.6.1.9). Catalysed by nucleoside triphosphate diphosphatase: mazG (ACMG4O_08100).
- Pyruvate => (S)-2-Acetolactate. (S)-2-Acetolactate + CO2 <=> 2 Pyruvate (R00226, EC 2.2.1.6). Catalysed by acetolactate synthase I/III small subunit: ilvN (ACMG4O_15565).
